Glycine biosynthesis in Imhoffiella purpurea

Class: Amino-acid biosynthesis. Proteins placed by automatic annotation (unreviewed entries).

Sub-pathway: glycine from L-serine
Step 1 of 1: glycine hydroxymethyltransferase (EC 2.1.2.1). Genes: glyA (D779_2870, W9V4C7), glyA (D779_1804, W9VJ07)
  (6R)-5,10-methylene-5,6,7,8-tetrahydrofolate + glycine + H2O = (6S)-5,6,7,8-tetrahydrofolate + L-serine [RHEA:15481]
